1-deoxy-D-xylulose 5-phosphate biosynthesis in Paenibacillus thalictri

Class: Metabolic intermediate biosynthesis. Proteins placed by automatic annotation (unreviewed entries).

Sub-pathway: 1-deoxy-D-xylulose 5-phosphate from D-glyceraldehyde 3-phosphate and pyruvate
Step 1 of 1: 1-deoxy-D-xylulose-5-phosphate synthase (EC 2.2.1.7). Genes: dxs (EYB31_09735, A0A4Q9DVY2)
  D-glyceraldehyde 3-phosphate + pyruvate + H(+) = 1-deoxy-D-xylulose 5-phosphate + CO2 [RHEA:12605]
